Riboflavin metabolism - Sciurus carolinensis (gray squirrel)
KEGG pathway ncar00740
Organism: Sciurus carolinensis (gray squirrel) (Eukaryotes > Animals > Mammals > Rodents)
Derived from the reference map by orthology, which does not show that the pathway is active here.
Class: Metabolism > Metabolism of cofactors and vitamins

Reactions:
Riboflavin => FMN. ATP + Riboflavin <=> ADP + FMN (R00549, EC 2.7.1.26). Catalysed by riboflavin kinase: Rfk (124964442).
FMN => FAD. ATP + FMN <=> Diphosphate + FAD (R00161, EC 2.7.7.2). Catalysed by FAD synthetase: Flad1 (124980190).
FMN => Riboflavin. FMN + H2O <=> Riboflavin + Orthophosphate (R00548, EC 3.1.3.2). Catalysed by tartrate-resistant acid phosphatase type 5: Acp5 (124969297); low molecular weight phosphotyrosine protein phosphatase: Acp1 (124962774), 124979627; lysosomal acid phosphatase: Acp2 (124960241).
Riboflavin => Reduced riboflavin. Reduced riboflavin + NADP+ <=> Riboflavin + NADPH + H+ (R05707, EC 1.5.1.30). Catalysed by biliverdin reductase / flavin reductase: Blvrb (124966872).
FAD => FMN. FAD + H2O <=> AMP + FMN (R00160, EC 3.6.1.9). Catalysed by ectonucleotide pyrophosphatase/phosphodiesterase family member 1/3: Enpp1 (124988815), Enpp3 (124988917).
FAD => FADH2. FAD + NADPH + H+ <=> FADH2 + NADP+ (R09520, EC 1.5.1.30). Catalysed by biliverdin reductase / flavin reductase: Blvrb.
